indole-3-acetate biosynthesis II in Scytosiphon promiscuus
Subsystem of fwgem Scytosiphon promiscuus MALE, a genome-scale metabolic model of Scytosiphon promiscuus. It holds 4 reactions and 14 genes.

- L-tryptophan + H+ -> tryptamine + CO2 in the cytosol. L-Tryptophan decarboxy-lyase, encoded by (S_promiscuus_M_contig2_5361_1) or (S_promiscuus_M_contig2_5209_1) or (S_promiscuus_M_contig4_12246_1 and S_promiscuus_M_contig4_12245_1 and S_promiscuus_M_contig4_12247_1) or (S_promiscuus_M_contig4_12247_1) or (S_promiscuus_M_contig4_12246_1 and S_promiscuus_M_contig4_12245_1).
- (indol-3-yl)acetonitrile + 2 H2O -> (indol-3-yl)acetate + ammonium in the cytosol. 3-Indoleacetonitrile aminohydrolase, encoded by (S_promiscuus_M_contig36_11273_1) or (S_promiscuus_M_contig16_3429_1).
- L-tryptophan + 2-oxoglutarate <-> (indol-3-yl)pyruvate + L-glutamate in the cytosol. L-Tryptophan:2-oxoglutarate aminotransferase, encoded by (S_promiscuus_M_contig25_7269_1) or (S_promiscuus_M_contig27_8023_1) or (S_promiscuus_M_contig34_10656_1 and S_promiscuus_M_contig34_10657_1).
- dioxygen + H+ + (indol-3-yl)pyruvate + NADPH -> (indol-3-yl)acetate + CO2 + NADP+ + H2O in the cytosol. indole-3-pyruvate monooxygenase, encoded by S_promiscuus_M_contig9_18688_1 and S_promiscuus_M_contig9_18686_1 and S_promiscuus_M_contig13_2551_1.

Genes: S_promiscuus_M_contig2_5361_1, S_promiscuus_M_contig2_5209_1, S_promiscuus_M_contig4_12246_1, S_promiscuus_M_contig4_12245_1, S_promiscuus_M_contig4_12247_1, S_promiscuus_M_contig36_11273_1, S_promiscuus_M_contig16_3429_1, S_promiscuus_M_contig9_18688_1, S_promiscuus_M_contig9_18686_1, S_promiscuus_M_contig13_2551_1, S_promiscuus_M_contig25_7269_1, S_promiscuus_M_contig27_8023_1, S_promiscuus_M_contig34_10656_1, S_promiscuus_M_contig34_10657_1